Pathway: Porphyrin metabolism - Exiguobacterium antarcticum
KEGG pathway ean00860
Organism: Exiguobacterium antarcticum (Prokaryotes > Bacteria > Bacilli > Exiguobacterium)
Projected from a reference pathway through KEGG orthologs, so not all of it need apply to this organism.
Class: Metabolism > Metabolism of cofactors and vitamins

## Heme biosynthesis, bacteria, glutamyl-tRNA => coproporphyrin III => heme (module M00926, partly present)
1. L-Glutamyl-tRNA(Glu) => (S)-4-Amino-5-oxopentanoate. L-Glutamyl-tRNA(Glu) + NADPH + H+ <=> (S)-4-Amino-5-oxopentanoate + tRNA(Glu) + NADP+ (R04109, EC 1.2.1.70). Catalysed by glutamyl-tRNA reductase: hemA (Eab7_1985).
2. (S)-4-Amino-5-oxopentanoate => 5-Aminolevulinate. 5-Aminolevulinate <=> (S)-4-Amino-5-oxopentanoate (R02272, EC 5.4.3.8). Catalysed by glutamate-1-semialdehyde 2,1-aminomutase: hemL1 (Eab7_0633), hemL2 (Eab7_1981).
3. 5-Aminolevulinate => Porphobilinogen. 2 5-Aminolevulinate <=> Porphobilinogen + 2 H2O (R00036, EC 4.2.1.24). Catalysed by porphobilinogen synthase: hemB (Eab7_1982).
4. Porphobilinogen => Hydroxymethylbilane. 4 Porphobilinogen + H2O <=> Hydroxymethylbilane + 4 Ammonia (R00084, EC 2.5.1.61). Catalysed by hydroxymethylbilane synthase: hemC (Eab7_1984).
5. Hydroxymethylbilane => Uroporphyrinogen III. Hydroxymethylbilane <=> Uroporphyrinogen III + H2O (R03165, EC 4.2.1.75). Catalysed by uroporphyrinogen-III synthase: Eab7_1983.
6. Uroporphyrinogen III => Coproporphyrinogen III. Uroporphyrinogen III <=> Coproporphyrinogen III + 4 CO2 (R03197, EC 4.1.1.37). Catalysed by uroporphyrinogen decarboxylase: hemE (Eab7_0672).
7. Coproporphyrinogen III => Coproporphyrin III. Reaction R04178. No gene is listed for this step.
8. Coproporphyrin III => Fe-coproporphyrin III. Fe-coproporphyrin III + 2 H+ <=> Coproporphyrin III + Fe2+ (R11329, EC 4.99.1.9). Catalysed by protoporphyrin/coproporphyrin ferrochelatase: hemH (Eab7_0673).
9. Fe-coproporphyrin III => Heme. Fe-coproporphyrin III + 2 Hydrogen peroxide <=> Heme + 2 CO2 + 4 H2O (R11522, EC 1.3.98.5). Catalysed by hydrogen peroxide-dependent heme synthase: Eab7_0205.

## Further reactions
Protoporphyrin => Heme. Protoporphyrin + Fe2+ <=> Heme + 2 H+ (R00310, EC 4.98.1.1). Catalysed by protoporphyrin/coproporphyrin ferrochelatase: hemH.
Cob(II)yrinate a,c diamide => Adenosyl cobyrinate a,c diamide. 2 ATP + 2 Cob(II)yrinate a,c diamide + [Reduced NADPH---hemoprotein reductase] <=> 2 Triphosphate + 2 Adenosyl cobyrinate a,c diamide + [Oxidized NADPH---hemoprotein reductase] (R12184, EC 2.5.1.17). Catalysed by cob(I)alamin adenosyltransferase: Eab7_0990.
Cob(I)yrinate a,c diamide => Adenosyl cobyrinate a,c diamide. Cob(I)yrinate a,c diamide + ATP <=> Adenosyl cobyrinate a,c diamide + Triphosphate (R05220, EC 2.5.1.17). Catalysed by cob(I)alamin adenosyltransferase: Eab7_0990.
Uroporphyrinogen I => Coproporphyrinogen I. Uroporphyrinogen I <=> Coproporphyrinogen I + 4 CO2 (R04972, EC 4.1.1.37). Catalysed by uroporphyrinogen decarboxylase: hemE.
Heme => Heme O. Heme + H2O + trans,trans-Farnesyl diphosphate <=> Heme O + Diphosphate (R07411, EC 2.5.1.141). Catalysed by heme o synthase: ctaB (Eab7_1840).
Heme O => Heme A. Heme O + H2O + 2 Acceptor <=> Heme A + 2 Reduced acceptor (R07412, EC 1.17.99.9). Catalysed by heme a synthase: ctaA (Eab7_1841).
Heme => 5-Oxo-delta-bilirubin + Fe2+. Heme + 5 Reduced acceptor + 4 Oxygen <=> 5-Oxo-delta-bilirubin + Fe2+ + Formaldehyde + 5 Acceptor + 4 H2O (R10468, EC 1.14.99.48). Catalysed by heme oxygenase (staphylobilin-producing): Eab7_1452, Eab7_2788.
Cob(I)alamin => Cobamide coenzyme. ATP + Cob(I)alamin <=> Triphosphate + Cobamide coenzyme (R01492, EC 2.5.1.17). Catalysed by cob(I)alamin adenosyltransferase: Eab7_0990.
Cobinamide => Adenosyl cobinamide. ATP + Cobinamide <=> Triphosphate + Adenosyl cobinamide (R07268, EC 2.5.1.17). Catalysed by cob(I)alamin adenosyltransferase: Eab7_0990.
